# Q0DHK7
Organism: Oryza sativa Japonica Group

Ligands in cell-cell communication lists:
1. Os01g0726100: listed by PlantPhoneDB; from orthologs
2. Os05g0531200: listed by PlantPhoneDB; from orthologs